# Cellular respiration > pyruvate oxidation > mitochondrial pyruvate dehydrogenase complex > regulation

Organism: Solanum lycopersicum
Source: MapMan bin assignment (PLAZA 5.0)

Cellular respiration > pyruvate oxidation > mitochondrial pyruvate dehydrogenase complex > regulation > pyruvate dehydrogenase kinase (2):
LOC101253414, LOC101249536

Identifier: 2.2.1.4
Parent bin: Cellular respiration > pyruvate oxidation > mitochondrial pyruvate dehydrogenase complex
Child terms with annotated genes: Cellular respiration > pyruvate oxidation > mitochondrial pyruvate dehydrogenase complex > regulation > pyruvate dehydrogenase kinase (2)
